One subsystem of KBase model GCF_000011745.1, a genome-scale metabolic model of Candidatus Blochmanniella pennsylvanica str. BPEN: 10 reactions and 7 genes.
The model file names no subsystems; reactions are grouped by the subsystem or pathway that their identifiers have in BiGG, VMH, KEGG or MetaCyc, so a group may be only a fragment of its pathway.

1. 5-Amino-2-oxopentanoate:2-oxoglutarate aminotransferase, EC 2.6.1.9
   2-Oxoglutarate + L-histidinol-phosphate <-> L-Glutamate + imidazole acetol-phosphate  (cytosol)
   Genes: BPEN_RS02365
   KEGG R03243

2. 1-(5-phospho-D-ribosyl)-ATP:diphosphate phospho-alpha-D-ribosyl-transferase, EC 2.4.2.17
   ATP + PRPP -> PPi + H+ + Phosphoribosyl-ATP  (cytosol)
   Genes: BPEN_RS02355
   KEGG R01071

3. Phosphoribosyl-ATP pyrophosphohydrolase, EC 3.6.1.31
   H2O + Phosphoribosyl-ATP -> PPi + 2 H+ + Phosphoribosyl-AMP  (cytosol)
   Genes: BPEN_RS02390
   KEGG R04035

4. 1-(5-phospho-D-ribosyl)-AMP 1,6-hydrolase, EC 3.5.4.19
   H2O + Phosphoribosyl-AMP <-> phosphoribosylformiminoaicar-phosphate  (cytosol)
   Genes: BPEN_RS02390
   KEGG R04037

5. N-(5'-Phospho-D-ribosylformimino)-5-amino-1- (5''-phospho-D-ribosyl)-4-imidazolecarboxamide ketol-isomerase, EC 5.3.1.16
   H+ + phosphoribosylformiminoaicar-phosphate <-> phosphoribulosylformimino-AICAR-phosphate  (cytosol)
   Genes: BPEN_RS02380
   KEGG R04640

6. Imidazole-glycerol-3-phosphate synthase, EC 2.4.2.-, 4.1.3.-, 4.3.2.10
   L-Glutamine + phosphoribulosylformimino-AICAR-phosphate -> L-Glutamate + 2 H+ + D-erythro-imidazol-glycerol-phosphate + AICAR  (cytosol)
   Genes: BPEN_RS02385
   KEGG R04558

7. D-erythro-1-(Imidazol-4-yl)glycerol 3-phosphate hydro-lyase, EC 4.2.1.19
   D-erythro-imidazol-glycerol-phosphate -> H2O + imidazole acetol-phosphate  (cytosol)
   Genes: BPEN_RS02370
   KEGG R03457

8. L-Histidinol-phosphate phosphohydrolase, EC 3.1.3.15
   H2O + L-histidinol-phosphate -> Phosphate + L-Histidinol  (cytosol)
   Genes: BPEN_RS02370
   KEGG R03013

9. L-Histidinol:NAD+ oxidoreductase, EC 1.1.1.23
   NAD + L-Histidinol <-> NADH + H+ + L-Histidinal  (cytosol)
   Genes: BPEN_RS02360
   KEGG R03012

10. L-Histidinal:NAD+ oxidoreductase, EC 1.1.1.23
   H2O + NAD + L-Histidinal -> NADH + 2 H+ + L-Histidine  (cytosol)
   Genes: BPEN_RS02360
   KEGG R01163

Subsystem: Histidine metabolism